A KEGG organism pathway
Organism: Salinivibrio kushneri (Prokaryotes > Bacteria > other Gammaproteobacteria > Salinivibrio)
Derived from the reference map by orthology, which does not show that the pathway is active here.

## Reactions
D-Fructose => D-Fructose 6-phosphate. ATP + D-Fructose <=> ADP + D-Fructose 6-phosphate (R00760, EC 2.7.1.4). Catalysed by fructokinase: FCN78_14070.
D-Fructose 6-phosphate => D-Fructose 1,6-bisphosphate. ATP + D-Fructose 6-phosphate <=> ADP + D-Fructose 1,6-bisphosphate (R00756, EC 2.7.1.11). Catalysed by 6-phosphofructokinase 1: pfkA (FCN78_01030).
D-Fructose 1,6-bisphosphate => D-Fructose 6-phosphate. D-Fructose 1,6-bisphosphate + H2O <=> D-Fructose 6-phosphate + Orthophosphate (R00762, EC 3.1.3.11). Catalysed by fructose-1,6-bisphosphatase II: glpX (FCN78_01085); fructose-1,6-bisphosphatase I: FCN78_11505.
D-Fructose 1,6-bisphosphate <=> D-Glyceraldehyde 3-phosphate. D-Fructose 1,6-bisphosphate <=> Glycerone phosphate + D-Glyceraldehyde 3-phosphate (R01068, EC 4.1.2.13). Catalysed by fructose-bisphosphate aldolase, class II: fbaA (FCN78_10980).
D-Glyceraldehyde 3-phosphate <=> Glycerone phosphate (R01015, EC 5.3.1.1). Catalysed by triosephosphate isomerase (TIM): tpiA (FCN78_01060).
D-Fructose 1-phosphate <=> Glycerone phosphate + D-Glyceraldehyde (R02568, EC 4.1.2.13). Catalysed by fructose-bisphosphate aldolase, class II: fbaA.
D-Fructose 1-phosphate => D-Fructose 1,6-bisphosphate. ATP + D-Fructose 1-phosphate <=> ADP + D-Fructose 1,6-bisphosphate (R13203, EC 2.7.1.56). Catalysed by 1-phosphofructokinase: pfkB (FCN78_06865).
D-Fructose => D-Fructose 1-phosphate. Protein N(pi)-phospho-L-histidine + D-Fructose <=> Protein histidine + D-Fructose 1-phosphate (R03232, EC 2.7.1.202). Catalysed by fructose PTS system EIIBC or EIIC component: fruA (FCN78_06860).
D-Mannitol 1-phosphate <=> Mannitol. D-Mannitol 1-phosphate + H2O <=> Mannitol + Orthophosphate (R02167, EC 3.1.3.22). Catalysed by mannitol-1-/sugar-/sorbitol-6-/2-deoxyglucose-6-phosphatase: hxpB (FCN78_06415).

Name of this pathway: Fructose and mannose metabolism - Salinivibrio kushneri
KEGG pathway sks00051
Class: Metabolism > Carbohydrate metabolism
